Organism: Homo sapiens

Components:
- FAM193A (Protein FAM193A, UniProt P78312)
- CCDC122 (Coiled-coil domain-containing protein 122, UniProt Q5T0U0)
- CNTRL (Centriolin, UniProt Q7Z7A1)
- SYCE1 (Synaptonemal complex central element protein 1, UniProt Q8N0S2)
- GOLGA1 (Golgin subfamily A member 1, UniProt Q92805)

hu.MAP: huMAP3_13966.1
Evidence: machine learning method evidence used in automatic assertion (ECO:0008004)

Complex: Predicted complex CCDC122-CNTRL-FAM193A-GOLGA1 and others
Complex Portal accession: CPX-13346